Thiamine metabolism in Filifactor alocis ATCC 35896
Subsystem of AGORA2 Filifactor alocis ATCC 35896, a genome-scale metabolic model of Filifactor alocis ATCC 35896, version 2.01. It holds 3 reactions and 4 genes.

1. tRNA uracil 4-sulfurtransferase
   Adenylyl-[ThiS protein] + S-sulfanylcysteine-[IscS protein] + Nicotinamide adenine dinucleotide phosphate - reduced ⇌ AMP + HS-[IscS protein] + Nicotinamide adenine dinucleotide phosphate + Thiocarboxy-[ThiS protein]  (cytosol)
   Genes: 546269.5.368_15.peg

2. thiazole phosphate synthesis
   ATP + L-cysteine + 1-deoxy-D-xylulose 5-phosphate + L-tyrosine → 4-Hydroxy-benzyl alcohol + 4-Methyl-5-(2-phosphoethyl)-thiazole + L-alanine + AMP + Carbon dioxide + Water + proton + Diphosphate  (cytosol)
   Genes: unknown gene and (g.26890.CDS.421 or g.26890.CDS.626) and unknown genes
   MetaNetX MNXR69971

3. Thiamin Pyrophosphokinase (Ec 2.7.6.2)
   ATP + Thiamin → AMP + proton + Thiamine diphosphate  (cytosol)
   Genes: g.26890.CDS.215
   KEGG R00619; MetaNetX MNXR104886

Genes: 546269.5.368_15.peg, g.26890.CDS.421, g.26890.CDS.626, g.26890.CDS.215